7,8-dihydroneopterin triphosphate biosynthesis in Kwoniella mangroviensis CBS 10435

Class: Cofactor biosynthesis. Proteins placed by automatic annotation (unreviewed entries).

Other members. Genes: L486_06606 (A0A1B9IKD9)
